Pathway: Endometrial cancer - Crocuta crocuta (spotted hyena)
KEGG pathway ccru05213
Organism: Crocuta crocuta (spotted hyena) (Eukaryotes > Animals > Mammals > Carnivora)
Projected from a reference pathway through KEGG orthologs, so not all of it need apply to this organism.
Only part of this genome's gene assignments is listed here.
Class: Human Diseases > Cancer: specific types

Interactions and regulation (reference wiring, genes placed by orthology):
  Key: -> activation, -| inhibition, => induced expression, =| repressed expression, --- binding, -+- dissociation, ..> indirect effect, -/- lost interaction, ... state change.
  PTEN -/- Phosphatidylinositol-3,4,5-trisphosphate
  EGF -> EGFR
  EGFR -> PIK3CB group (PIK3CB, PIK3CD, PIK3CA, PIK3R3, PIK3R1, PIK3R2); GRB2
  GRB2 -> SOS2/SOS1
  SOS2/SOS1 -> HRAS/KRAS/NRAS
  HRAS/KRAS/NRAS -> BRAF/RAF1/ARAF
  BRAF/RAF1/ARAF -> MAP2K1/MAP2K2 (phosphorylation)
  MAP2K1/MAP2K2 -> MAPK1/MAPK3 (phosphorylation)
  MAPK1/MAPK3 -> ELK1 (phosphorylation)
  PIK3CB group is linked to PDPK1 and ILK via Phosphatidylinositol-3,4,5-trisphosphate
  ILK -> AKT3/AKT2/AKT1 (phosphorylation)
  AKT3/AKT2/AKT1 -| CASP9; BAD; FOXO3 (phosphorylation)
  PDPK1 -> AKT3/AKT2/AKT1 (phosphorylation)
  KRAS -> BRAF/RAF1/ARAF
  the complex of AXIN1/AXIN2 + GSK3B + APC/APC2 -/- CTNNB1
  CTNNB1 -> TCF7/TCF7L2
  TCF7/TCF7L2 => MYC; CCND1
  TP53 -/- CDKN1A; GADD45G/GADD45B/GADD45A; BAX; BAK1; DDB2; POLK

Genes:
  PIK3CB (144225483): phosphatidylinositol-4,5-bisphosphate 3-kinase catalytic subunit alpha/beta/delta [K00922; EC 2.7.1.153]
  PIK3CD (144231399): phosphatidylinositol-4,5-bisphosphate 3-kinase catalytic subunit alpha/beta/delta [K00922; EC 2.7.1.153]
  PIK3CA (144236923): phosphatidylinositol-4,5-bisphosphate 3-kinase catalytic subunit alpha/beta/delta [K00922; EC 2.7.1.153]
  PTEN (144224311): phosphatidylinositol-3,4,5-trisphosphate 3-phosphatase and dual-specificity protein phosphatase PTEN [K01110; EC 3.1.3.16, 3.1.3.48, 3.1.3.67]
  APC (144225929): adenomatosis polyposis coli protein [K02085]
  APC2 (144228712): adenomatosis polyposis coli protein [K02085]
  CTNNB1 (144223567): catenin beta 1 [K02105]
  AXIN1 (144230391): axin 1 [K02157]
  BAD (144227929): Bcl-2-antagonist of cell death [K02158]
  BAX (144217673): apoptosis regulator BAX [K02159]
  TCF7 (144235191): transcription factor 7 [K02620]
  PIK3R3 (144221580): phosphoinositide-3-kinase regulatory subunit alpha/beta/delta [K02649]
  PIK3R1 (144239466): phosphoinositide-3-kinase regulatory subunit alpha/beta/delta [K02649]
  PIK3R2 (144242202): phosphoinositide-3-kinase regulatory subunit alpha/beta/delta [K02649]
  HRAS (144239339): GTPase HRas [K02833]
  GSK3B (144242007): glycogen synthase kinase 3 beta [K03083; EC 2.7.11.26]
  SOS2 (144229239): son of sevenless [K03099]
  SOS1 (144231699): son of sevenless [K03099]
  POLK (144228109): DNA polymerase kappa [K03511; EC 2.7.7.7]
  EGF (144243413): epidermal growth factor [K04357]
  EGFR (144232991): epidermal growth factor receptor [K04361; EC 2.7.10.1]
  GRB2 (144223636): growth factor receptor-bound protein 2 [K04364]
  BRAF (144245731): B-Raf proto-oncogene serine/threonine-protein kinase [K04365; EC 2.7.11.1]
  RAF1 (144221159): RAF proto-oncogene serine/threonine-protein kinase [K04366; EC 2.7.11.1]
  MAP2K1 (144217272): mitogen-activated protein kinase kinase 1 [K04368; EC 2.7.12.2]
  MAP2K2 (144216943): mitogen-activated protein kinase kinase 2 [K04369; EC 2.7.12.2]
  MAPK1 (144216498): mitogen-activated protein kinase 1/3 [K04371; EC 2.7.11.24]
  MAPK3 (144228564): mitogen-activated protein kinase 1/3 [K04371; EC 2.7.11.24]
  ELK1 (144230547): ETS domain-containing protein Elk-1 [K04375]
  MYC (144232069): Myc proto-oncogene protein [K04377]
  AXIN2 (144244984): axin 2 [K04385]
  CASP9 (144241275): caspase 9 [K04399; EC 3.4.22.62]
  GADD45G (144227652): growth arrest and DNA-damage-inducible protein [K04402]
  GADD45B (144228684): growth arrest and DNA-damage-inducible protein [K04402]
  GADD45A (144241745): growth arrest and DNA-damage-inducible protein [K04402]
  TP53 (144217086): tumor protein p53 [K04451]
  AKT3 (144229726): RAC serine/threonine-protein kinase [K04456; EC 2.7.11.1]
  AKT2 (144239761): RAC serine/threonine-protein kinase [K04456; EC 2.7.11.1]
  AKT1 (144241842): RAC serine/threonine-protein kinase [K04456; EC 2.7.11.1]
  TCF7L2 (144244218): transcription factor 7-like 2 [K04491]
  CCND1 (144233558): G1/S-specific cyclin-D1 [K04503]
  ERBB2 (144243992): receptor tyrosine-protein kinase erbB-2 [K05083; EC 2.7.10.1]
  CDH1 (144224578): cadherin 1, type 1, E-cadherin [K05689]
  CTNNA2 (144229572): catenin alpha [K05691]
  CTNNA1 (144235232): catenin alpha [K05691]
  CTNNA3 (144243583): catenin alpha [K05691]
  ILK (144227799): integrin-linked kinase [K06272; EC 2.7.11.1]
  PDPK1 (144230437): 3-phosphoinositide dependent protein kinase-1 [K06276; EC 2.7.11.1]
  CDKN1A (144224071): cyclin-dependent kinase inhibitor 1A [K06625]
  KRAS (144240285): GTPase KRas [K07827]
  NRAS (144233955): GTPase NRas [K07828]
  MLH1 (144223536): DNA mismatch repair protein MLH1 [K08734]
  ARAF (144230566): A-Raf proto-oncogene serine/threonine-protein kinase [K08845; EC 2.7.11.1]
  FOXO3 (144244603): forkhead box protein O3 [K09408]
  DDB2 (144234150): DNA damage-binding protein 2 [K10140]
  BAK1 (144223972): Bcl-2 homologous antagonist/killer [K14021]
